L-threonine biosynthesis in Caldanaerobacter subterraneus subsp. tengcongensis MB4

Class: Amino-acid biosynthesis. Proteins placed by automatic annotation (unreviewed entries).

Sub-pathway: L-threonine from L-aspartate
Step 1 of 5: aspartate kinase (EC 2.7.2.4). Genes: LysC (TTE1382, Q8RA48)
  L-aspartate + ATP = 4-phospho-L-aspartate + ADP [RHEA:23776]
Step 2 of 5: aspartate-semialdehyde dehydrogenase (EC 1.2.1.11). Genes: Asd (TTE0833, Q8RBI4)
  L-aspartate 4-semialdehyde + phosphate + NADP(+) = 4-phospho-L-aspartate + NADPH + H(+) [RHEA:24284]
Step 3 of 5: homoserine dehydrogenase (EC 1.1.1.3). Genes: ThrA2 (TTE2620, Q8R709), ThrA (TTE2152, Q8R871)
  L-homoserine + NADP(+) = L-aspartate 4-semialdehyde + NADPH + H(+) [RHEA:15761]
Step 5 of 5: threonine synthase (EC 4.2.3.1). Genes: ThrC2 (TTE2619, Q8R710)
  O-phospho-L-homoserine + H2O = L-threonine + phosphate [RHEA:10840]
